Organism: Chara braunii
Source: MapMan bin assignment (PLAZA 5.0)

Genes assigned to this bin (2):
- CBR_g872
- CBR_g8744

MapMan bin: Protein modification > glycosylation > N-linked glycosylation > oligosaccharyl transferase (OST) complex > component STT3
Identifier: 18.1.1.5.7
Parent bin: Protein modification > glycosylation > N-linked glycosylation > oligosaccharyl transferase (OST) complex
